D-alanine biosynthesis in Dokdonia pacifica

Class: Amino-acid biosynthesis. Proteins placed by automatic annotation (unreviewed entries).

Sub-pathway: D-alanine from L-alanine
Step 1 of 1: alanine racemase (EC 5.1.1.1). Genes: SAMN06265376_1011105 (A0A238WIW3)
  L-alanine = D-alanine [RHEA:20249]
